KDO(2)-lipid A biosynthesis in Arenimonas fontis

Class: Glycolipid biosynthesis. Proteins placed by automatic annotation (unreviewed entries).

Sub-pathway: KDO(2)-lipid A from CMP-3-deoxy-D-manno-octulosonate and lipid IV(A)
Step 3 of 4: Kdo2-lipid IVA acyltransferase (EC 2.3.1.241). Genes: lpxL (F0415_09890, A0A5B2Z844)
  an alpha-Kdo-(2->4)-alpha-Kdo-(2->6)-lipid IVA + a fatty acyl-[ACP] = an alpha-Kdo-(2->4)-alpha-Kdo-(2->6)-(acyl)-lipid IVA + holo-[ACP] [RHEA:69396]

Not placed at a step:
Other members. Genes: acpP (F0415_03010, A0A5B2ZCH8)
